Organism: Phyllostachys edulis
Source: MapMan bin assignment (PLAZA 5.0)

Genes assigned to this bin (3):
- PH02Gene25081
- PH02Gene39360
- PH02Gene38241

MapMan bin: Cell cycle organisation > mitosis and meiosis > chromatin condensation > condensin I complex > component CAP-D2A
Identifier: 13.3.1.2.1
Parent bin: Cell cycle organisation > mitosis and meiosis > chromatin condensation > condensin I complex
